Organism: Corallococcus macrosporus DSM 14697. Proteins placed by automatic annotation (unreviewed entries).

Sub-pathway: L-valine from pyruvate
Step 4 of 4: branched-chain-amino-acid transaminase (EC 2.6.1.42). Genes: ilvE (MYMAC_002937, A0A250JTW3)
  L-isoleucine + 2-oxoglutarate = (S)-3-methyl-2-oxopentanoate + L-glutamate [RHEA:24801]
  L-valine + 2-oxoglutarate = 3-methyl-2-oxobutanoate + L-glutamate [RHEA:24813]
  L-leucine + 2-oxoglutarate = 4-methyl-2-oxopentanoate + L-glutamate [RHEA:18321]

Pathway: L-valine biosynthesis (amino-acid biosynthesis) in Corallococcus macrosporus DSM 14697.
